Organism: Anoxybacillus mongoliensis. Proteins placed by automatic annotation (unreviewed entries).

Sub-pathway: malonyl-CoA from acetyl-CoA
Step 1 of 1: biotin carboxylase (EC 6.3.4.14). Genes: HNR43_002366 (A0A7W8JFZ4)
  N(6)-biotinyl-L-lysyl-[protein] + hydrogencarbonate + ATP = N(6)-carboxybiotinyl-L-lysyl-[protein] + ADP + phosphate + H(+) [RHEA:13501]
Step 1 of 1: acetyl-CoA carboxytransferase (EC 2.1.3.15). Genes: accA (HNR43_001143, A0A7W8N654), accD (HNR43_001142, A0A7W8N873)
  N(6)-carboxybiotinyl-L-lysyl-[protein] + acetyl-CoA = N(6)-biotinyl-L-lysyl-[protein] + malonyl-CoA [RHEA:54728]

Pathway: malonyl-CoA biosynthesis (lipid metabolism) in Anoxybacillus mongoliensis.
